Riboflavin biosynthesis in Azotobacter chroococcum NCIMB 8003

Class: Cofactor biosynthesis. Proteins placed by automatic annotation (unreviewed entries).

Sub-pathway: 2-hydroxy-3-oxobutyl phosphate from D-ribulose 5-phosphate
Step 1 of 1: 3,4-dihydroxy-2-butanone-4-phosphate synthase (EC 4.1.99.12). Genes: ribB (Achr_34520, A0A0C4WVS4)
  D-ribulose 5-phosphate = (2S)-2-hydroxy-3-oxobutyl phosphate + formate + H(+) [RHEA:18457]

Sub-pathway: 5-amino-6-(D-ribitylamino)uracil from GTP
Step 1 of 4: GTP cyclohydrolase II (EC 3.5.4.25). Genes: ribA (Achr_34450, A0A0C4WTA6)
  GTP + 4 H2O = 2,5-diamino-6-hydroxy-4-(5-phosphoribosylamino)-pyrimidine + formate + 2 phosphate + 3 H(+) [RHEA:23704]
Step 2 of 4: diaminohydroxyphosphoribosylaminopyrimidine deaminase (EC 3.5.4.26); 5-amino-6-(5-phosphoribosylamino)uracil reductase (EC 1.1.1.193). Genes: ribD (Achr_34550, A0A0C4WQC3)
  2,5-diamino-6-hydroxy-4-(5-phosphoribosylamino)-pyrimidine + H2O + H(+) = 5-amino-6-(5-phospho-D-ribosylamino)uracil + NH4(+) [RHEA:21868]
  5-amino-6-(5-phospho-D-ribitylamino)uracil + NADP(+) = 5-amino-6-(5-phospho-D-ribosylamino)uracil + NADPH + H(+) [RHEA:17845]

Sub-pathway: riboflavin from 2-hydroxy-3-oxobutyl phosphate and 5-amino-6-(D-ribitylamino)uracil
Step 1 of 2: 6,7-dimethyl-8-ribityllumazine synthase (EC 2.5.1.78). Genes: ribH (Achr_34510, A0A0C4WQ81)
  (2S)-2-hydroxy-3-oxobutyl phosphate + 5-amino-6-(D-ribitylamino)uracil = 6,7-dimethyl-8-(1-D-ribityl)lumazine + phosphate + 2 H2O + H(+) [RHEA:26152]
